Organism: Teichococcus coralli. Proteins placed by automatic annotation (unreviewed entries).

Sub-pathway: N-formimidoyl-L-glutamate from L-histidine
Step 1 of 3: histidine ammonia-lyase (EC 4.3.1.3). Genes: hutH (E0493_00435, A0A845B5A1)
  L-histidine = trans-urocanate + NH4(+) [RHEA:21232]
Step 2 of 3: urocanate hydratase (EC 4.2.1.49). Genes: hutU (E0493_00430, A0A845B6U6)
  4-imidazolone-5-propanoate = trans-urocanate + H2O [RHEA:13101]
Step 3 of 3: imidazolonepropionase (EC 3.5.2.7). Genes: hutI (E0493_00440, A0A845B6T7)
  4-imidazolone-5-propanoate + H2O = N-formimidoyl-L-glutamate [RHEA:23660]

Pathway: L-histidine degradation into L-glutamate (amino-acid degradation) in Teichococcus coralli.
